L-histidine degradation into L-glutamate in Actinomadura rubteroloni

Class: Amino-acid degradation. Proteins placed by automatic annotation (unreviewed entries).

Sub-pathway: N-formimidoyl-L-glutamate from L-histidine
Step 1 of 3: histidine ammonia-lyase (EC 4.3.1.3). Genes: hutH (BTM25_33010, A0A2P4UHY2)
  L-histidine = trans-urocanate + NH4(+) [RHEA:21232]
Step 2 of 3: urocanate hydratase (EC 4.2.1.49). Genes: hutU (BTM25_33000, A0A2P4UI16)
  4-imidazolone-5-propanoate = trans-urocanate + H2O [RHEA:13101]
Step 3 of 3: imidazolonepropionase (EC 3.5.2.7). Genes: hutI_2 (BTM25_32970, A0A2P4UHZ7)
  4-imidazolone-5-propanoate + H2O = N-formimidoyl-L-glutamate [RHEA:23660]
